One subsystem of Worm-GEM, a genome-scale metabolic model of Caenorhabditis elegans, version 2.1.0: 14 reactions and 16 genes.

reaction | equation | compartment | EC | gene rule | PMID
3-hydroxyisobutyryl-CoA hydrolase | 3-hydroxypropionyl-CoA + H2O => CoA + H+ + hydracrylate | cytosol | 3.1.2.4 | hach-1 | 8824301
Beta-Aminopropion Aldehyde:NAD+ Oxidoreductase, Mitochondrial | 3-amino-propanal + H2O + NAD+ => beta-alanine + 2 H+ + NADH | mitochondria | 1.2.1.88 | alh-1 or alh-2 | -
beta-alanine:2-oxoglutarate aminotransferase | 3-oxopropanoate + glutamate <=> AKG + beta-alanine | mitochondria | 2.6.1.55, 2.6.1.19 | gta-1 | 10447691, 23842, 3113494, 3132542, 4154214, 4719123, 7851425
propenoyl-CoA hydrolase, peroxisomal | acrylyl-CoA + H2O => 3-hydroxypropionyl-CoA | peroxisome | 4.2.1.17 | ech-8 or ech-9 | 8188243
spermidine:oxygen oxidoreductase (spermidine-forming) | H2O + O2 + spermine => 3-amino-propanal + H2O2 + spermidine | cytosol | 1.5.3.17 | amx-3 or hpo-15 | -
aldehyde dehydrogenase (NAD(+)) (3-amino-propanal) | 3-amino-propanal + H2O + NADP+ => beta-alanine + 2 H+ + NADPH | cytosol | 1.2.1.3 | alh-4 or alh-5 or alh-1 or alh-2 or alh-11 or alh-9 | -
aldehyde dehydrogenase (NAD(+)) (3-amino-propanal) | 3-amino-propanal + H2O + NAD+ => beta-alanine + 2 H+ + NADH | cytosol | 1.2.1.3 | alh-4 or alh-5 or alh-1 or alh-2 or alh-11 or alh-9 | -
spermidine:(acceptor) oxidoreductase | H2O + O2 + spermidine => 1,3-diaminopropane + 4-aminobutanal + H2O2 | cytosol | - | - | -
4-aminobutanal:NAD+ 1-oxidoreductase | 4-aminobutanal + H2O + NAD+ => 4-aminobutyrate + 2 H+ + NADH | cytosol | 1.2.1.19 | alh-11 | -
L-aspartate 1-carboxy-lyase (beta-alanine-forming) | aspartate + H+ => beta-alanine + CO2 | cytosol | 4.1.1.11, 4.1.1.15 | unc-25 | 10411630, 12887686, 1516767, 2878977, 6387051, 6707648
3-ureidopropanoate amidohydrolase | 3-ureidopropionate + H+ + H2O => beta-alanine + CO2 + NH3 | cytosol | 3.5.1.6 | upb-1 | 10542323, 15638804, 3678231
Nalpha-(beta-alanyl)-L-histidine hydrolase | carnosine + H2O => beta-alanine + histidine | cytosol | 3.4.13.18, 3.4.13.20 | Y71H2AM.11 | 2334521, 4026801
4-aminobutanal:NAD+ 1-oxidoreductase | 4-aminobutanal + H2O + NAD+ => 4-aminobutyrate + 2 H+ + NADH | mitochondria | 1.2.1.3, 1.2.1.19 | alh-4 or alh-5 or alh-1 or alh-2 or alh-11 or alh-9 | 2925663, 8155713, 8269919, 8786138, 9417993
3-Hydroxypropionyl-CoA hydro-lyase | acrylyl-CoA + H2O <=> 3-hydroxypropionyl-CoA | mitochondria | 4.2.1.17 | ech-6 | 10671535

Subsystem: Beta-alanine metabolism